CTP biosynthesis via de novo pathway in Pseudomonas mosselii

Class: Pyrimidine metabolism. Proteins placed by automatic annotation (unreviewed entries).

Sub-pathway: UDP from UMP (UMPK route)
Step 1 of 1: UMP kinase (EC 2.7.4.22). Genes: pyrH (FEM01_06830, A0A5R8ZEC4)
  UMP + ATP = UDP + ADP [RHEA:24400]

Sub-pathway: CTP from UDP
Step 2 of 2: CTP synthase (glutamine hydrolyzing) (EC 6.3.4.2). Genes: pyrG (FEM01_06750, A0A5R8ZBQ7)
  UTP + L-glutamine + ATP + H2O = CTP + L-glutamate + ADP + phosphate + 2 H(+) [RHEA:26426]
  L-glutamine + H2O = L-glutamate + NH4(+) [RHEA:15889]
  UTP + NH4(+) + ATP = CTP + ADP + phosphate + 2 H(+) [RHEA:16597]
